# Protein homeostasis > proteolysis > serine-type peptidase activities > S8-class protease (subtilisin) families > protease (SBT5)

Organism: Daucus carota
Source: MapMan bin assignment (PLAZA 5.0)

Genes assigned to this bin (5):
- DCAR_003958
- DCAR_016477
- DCAR_028938
- DCAR_029333
- DCAR_029334

Identifier: 19.4.2.1.5
Parent bin: Protein homeostasis > proteolysis > serine-type peptidase activities > S8-class protease (subtilisin) families
